Hydrolases: glycosylases (EC 3.2) in the metabolic network seed_Seed107806_1 of Buchnera aphidicola subsp. Acyrthosiphon pisum (strain APS) (Acyrthosiphon pisum symbiotic bacterium)

- S-Adenosyl-L-homocysteine homocysteinylribohydrolase (rxn00143): S-adenosyl-L-homocysteine + H2O <=> S-(5-deoxy-D-ribos-5-yl)-L-homocysteine + adenine [cytoplasm]. Genes: peg.209. EC 3.2.2.9
- Methylthioadenosine methylthioribohydrolase (rxn01021): S-methyl-5'-thioadenosine + H2O <=> adenine + 5-(methylsulfanyl)-D-ribose [cytoplasm]. Genes: peg.209. EC 3.2.2.9
